# Lipid metabolism > glycerolipid biosynthesis > phosphatidate > endoplasmic reticulum phosphatidate biosynthesis > NAD-dependent glycerol-3-phosphate dehydrogenase

Organism: Utricularia gibba
Source: MapMan bin assignment (PLAZA 5.0)

Genes assigned to this bin (2):
- unitig_22.g5429
- unitig_8.g3866

Identifier: 5.2.1.2.1
Parent bin: Lipid metabolism > glycerolipid biosynthesis > phosphatidate > endoplasmic reticulum phosphatidate biosynthesis
